# Vesicle trafficking > post-Golgi trafficking > vesicle tethering > RAB-GTPase membrane association

Organism: Petunia axillaris
Source: MapMan bin assignment (PLAZA 5.0)

Vesicle trafficking > post-Golgi trafficking > vesicle tethering > RAB-GTPase membrane association > RAB-GTPase geranylgeranyltransferase (RGT) complex (4):
Peaxi162Scf00314g00337, Peaxi162Scf00454g00225, Peaxi162Scf00571g00532, Peaxi162Scf01051g00141

Vesicle trafficking > post-Golgi trafficking > vesicle tethering > RAB-GTPase membrane association > RAB-GTPase GDP-dissociation inhibitor (RAB-GDI) (4):
Peaxi162Scf00017g00015, Peaxi162Scf00152g00824, Peaxi162Scf00299g00716, Peaxi162Scf01205g00177

Vesicle trafficking > post-Golgi trafficking > vesicle tethering > RAB-GTPase membrane association > RAB-GDI displacement factor (GDF) activities (9):
Peaxi162Scf00000g00314, Peaxi162Scf00038g01416, Peaxi162Scf00232g00076, Peaxi162Scf00264g00089, Peaxi162Scf00282g00062, Peaxi162Scf00284g00214, Peaxi162Scf00318g00033, Peaxi162Scf00813g00002, Peaxi162Scf01099g00021

Identifier: 22.3.4.4
Parent bin: Vesicle trafficking > post-Golgi trafficking > vesicle tethering
Child terms with annotated genes: Vesicle trafficking > post-Golgi trafficking > vesicle tethering > RAB-GTPase membrane association > RAB-GTPase geranylgeranyltransferase (RGT) complex (4); Vesicle trafficking > post-Golgi trafficking > vesicle tethering > RAB-GTPase membrane association > RAB-GTPase GDP-dissociation inhibitor (RAB-GDI) (4); Vesicle trafficking > post-Golgi trafficking > vesicle tethering > RAB-GTPase membrane association > RAB-GDI displacement factor (GDF) activities (9)
